L-histidine biosynthesis in Oxalicibacterium faecigallinarum

Class: Amino-acid biosynthesis. Proteins placed by automatic annotation (unreviewed entries).

Sub-pathway: L-histidine from 5-phospho-alpha-D-ribose 1-diphosphate
Step 1 of 9: ATP phosphoribosyltransferase (EC 2.4.2.17). Genes: hisG (GCM10008066_20170, A0A8J3F370)
  1-(5-phospho-beta-D-ribosyl)-ATP + diphosphate = 5-phospho-alpha-D-ribose 1-diphosphate + ATP [RHEA:18473]
Step 2 of 9: phosphoribosyl-ATP diphosphatase (EC 3.6.1.31). Genes: hisE (GCM10008066_20250, A0A8J3AVB0)
  1-(5-phospho-beta-D-ribosyl)-ATP + H2O = 1-(5-phospho-beta-D-ribosyl)-5'-AMP + diphosphate + H(+) [RHEA:22828]
Step 3 of 9: phosphoribosyl-AMP cyclohydrolase (EC 3.5.4.19); phosphoribosyl-ATP diphosphatase (EC 3.6.1.31). Genes: hisI (GCM10008066_20240, A0A8J3AT09)
  1-(5-phospho-beta-D-ribosyl)-5'-AMP + H2O = 1-(5-phospho-beta-D-ribosyl)-5-[(5-phospho-beta-D-ribosylamino)methylideneamino]imidazole-4-carboxamide [RHEA:20049]
  1-(5-phospho-beta-D-ribosyl)-ATP + H2O = 1-(5-phospho-beta-D-ribosyl)-5'-AMP + diphosphate + H(+) [RHEA:22828]
Step 4 of 9: 1-(5-phosphoribosyl)-5-[(5-phosphoribosylamino)methylideneamino]imidazole-4-carboxamide isomerase (EC 5.3.1.16). Genes: hisA (GCM10008066_20220, A0A8J3AQF6)
  1-(5-phospho-beta-D-ribosyl)-5-[(5-phospho-beta-D-ribosylamino)methylideneamino]imidazole-4-carboxamide = 5-[(5-phospho-1-deoxy-D-ribulos-1-ylimino)methylamino]-1-(5-phospho-beta-D-ribosyl)imidazole-4-carboxamide [RHEA:15469]
Step 5 of 9: imidazole glycerol-phosphate synthase (EC 4.3.2.10). Genes: hisF (GCM10008066_20230, A0A8J3AR43)
  5-[(5-phospho-1-deoxy-D-ribulos-1-ylimino)methylamino]-1-(5-phospho-beta-D-ribosyl)imidazole-4-carboxamide + L-glutamine = D-erythro-1-(imidazol-4-yl)glycerol 3-phosphate + 5-amino-1-(5-phospho-beta-D-ribosyl)imidazole-4-carboxamide + L-glutamate + H(+) [RHEA:24793]
Step 5 of 9: imidazole glycerol-phosphate synthase (EC 4.3.2.10); glutaminase (EC 3.5.1.2). Genes: hisH (GCM10008066_20210, A0A8J3AYN4)
  5-[(5-phospho-1-deoxy-D-ribulos-1-ylimino)methylamino]-1-(5-phospho-beta-D-ribosyl)imidazole-4-carboxamide + L-glutamine = D-erythro-1-(imidazol-4-yl)glycerol 3-phosphate + 5-amino-1-(5-phospho-beta-D-ribosyl)imidazole-4-carboxamide + L-glutamate + H(+) [RHEA:24793]
  L-glutamine + H2O = L-glutamate + NH4(+) [RHEA:15889]
Step 6 of 9: imidazoleglycerol-phosphate dehydratase (EC 4.2.1.19). Genes: hisB (GCM10008066_20200, A0A8J3ARZ4)
  D-erythro-1-(imidazol-4-yl)glycerol 3-phosphate = 3-(imidazol-4-yl)-2-oxopropyl phosphate + H2O [RHEA:11040]
Step 7 of 9: histidinol-phosphate transaminase (EC 2.6.1.9). Genes: hisC1 (GCM10008066_09210, A0A8J3ARI7), hisC2 (GCM10008066_13940, A0A8J3F2X8)
  L-histidinol phosphate + 2-oxoglutarate = 3-(imidazol-4-yl)-2-oxopropyl phosphate + L-glutamate [RHEA:23744]
Step 9 of 9: histidinol dehydrogenase (EC 1.1.1.23). Genes: hisD (GCM10008066_20180, A0A8J3ARN8)
  L-histidinol + 2 NAD(+) + H2O = L-histidine + 2 NADH + 3 H(+) [RHEA:20641]

Not placed at a step:
Other members. Genes: hisZ (GCM10008066_02690, A0A8J3AM53)
